Betaine biosynthesis via choline pathway in Pseudomonas kielensis

Class: Amine and polyamine biosynthesis. Proteins placed by automatic annotation (unreviewed entries).

Sub-pathway: betaine from betaine aldehyde
Step 1 of 1: betaine-aldehyde dehydrogenase (EC 1.2.1.8); choline dehydrogenase (EC 1.1.99.1). Genes: betA (H7995_05615, A0A7X1KWY0)
  betaine aldehyde + NAD(+) + H2O = glycine betaine + NADH + 2 H(+) [RHEA:15305]
  choline + A = betaine aldehyde + AH2 [RHEA:17433]
Step 1 of 1: betaine-aldehyde dehydrogenase (EC 1.2.1.8). Genes: betB (H7995_05620, A0A7X1GB73)
  betaine aldehyde + NAD(+) + H2O = glycine betaine + NADH + 2 H(+) [RHEA:15305]
  betaine aldehyde + NADP(+) + H2O = glycine betaine + NADPH + 2 H(+) [RHEA:30067]

Not placed at a step:
Other members. Genes: betI (H7995_05625, A0A7X1GD39)
